# Inositol phosphate metabolism - Macrococcus epidermidis
KEGG pathway mepi00562
Organism: Macrococcus epidermidis (Prokaryotes > Bacteria > Bacilli > Macrococcus)
Derived from the reference map by orthology, which does not show that the pathway is active here.
Only part of this genome's gene assignments is listed here.
Class: Metabolism > Carbohydrate metabolism

[Reactions]
  1D-myo-Inositol 3-phosphate => myo-Inositol. 1D-myo-Inositol 3-phosphate + H2O <=> myo-Inositol + Orthophosphate (R01187, EC 3.1.3.25). Catalysed by myo-inositol-1(or 4)-monophosphatase: KFV12_05145.
  Inositol 1-phosphate => myo-Inositol. Inositol 1-phosphate + H2O <=> myo-Inositol + Orthophosphate (R01185, EC 3.1.3.25). Catalysed by myo-inositol-1(or 4)-monophosphatase: KFV12_05145.
  Glycerone phosphate => D-Glyceraldehyde 3-phosphate. D-Glyceraldehyde 3-phosphate <=> Glycerone phosphate (R01015, EC 5.3.1.1). Catalysed by triosephosphate isomerase (TIM): tpiA (KFV12_04025).
  myo-Inositol 4-phosphate => myo-Inositol. myo-Inositol 4-phosphate + H2O <=> myo-Inositol + Orthophosphate (R01186, EC 3.1.3.25). Catalysed by myo-inositol-1(or 4)-monophosphatase: KFV12_05145.
